Streptomyces sp. SCSIO 30461

Carbohydrate-active enzymes of this genome, by CAZy family (locus or protein name [GenBank protein]).
Taxonomy ID: 3118085
Lineage: cellular organisms; Bacteria; Bacillati; Actinomycetota; Actinomycetes; Kitasatosporales; Streptomycetaceae; Streptomyces; unclassified Streptomyces
Glycoside Hydrolases (GH) in 59 proteins; GlycosylTransferases (GT) in 65 proteins; Polysaccharide Lyases (PL) in 1 proteins; Carbohydrate Esterases (CE) in 6 proteins; Auxiliary Activitys (AA) in 3 proteins; Carbohydrate-Binding Modules (CBM) in 28 proteins

GH1 (1): V1460_11785 [WWR50570.1]
GH3 (3): V1460_11285 [WWR50482.1]; V1460_30950 [WWR55190.1]; V1460_07405 [WWR49810.1]
GH4 (1): V1460_13985 [WWR50930.1]
GH5 (1): V1460_16865 [WWR51410.1]
GH6 (2): V1460_22400 [WWR52350.1]; V1460_31265 [WWR53915.1]
GH13 (6): V1460_27430 [WWR53245.1]; V1460_11830 (TreY) [WWR50578.1]; V1460_08290 [WWR54907.1]; V1460_27410 [WWR53242.1]; V1460_08285 (TreS) [WWR49953.1]; V1460_19415 [WWR51836.1]
GH13+CBM20 (1): V1460_27400 [WWR53240.1]
GH13+CBM41+CBM41+CBM48+GH13 (1): V1460_27395 (PulA) [WWR53239.1]
GH15 (4): V1460_13350 [WWR50822.1]; V1460_15660 [WWR51217.1]; V1460_27625 [WWR53279.1]; V1460_24080 [WWR52645.1]
GH20 (1): V1460_32255 [WWR54091.1]
GH23 (1): V1460_02590 [WWR48970.1]
GH25 (1): V1460_14810 [WWR51069.1]
GH26 (1): V1460_32145 [WWR54071.1]
GH31 (1): V1460_22145 [WWR52304.1]
GH38 (2): V1460_13980 [WWR50929.1]; V1460_16875 [WWR51412.1]
GH65 (2): V1460_11825 [WWR50577.1]; V1460_28435 [WWR53420.1]
GH71 (1): V1460_10640 [WWR50376.1]
GH75 (1): V1460_19130 [WWR55037.1]
GH77 (1): V1460_29825 (MalQ) [WWR53657.1]
GH85 (1): V1460_16870 [WWR51411.1]
GH114 (1): V1460_19375 [WWR51829.1]
GH135 (1): V1460_19370 [WWR51828.1]
GH178 (1): V1460_27805 [WWR53309.1]
GH184 (2): V1460_30370 [WWR53753.1]; V1460_06920 [WWR49725.1]
GHnc (9): V1460_06695 [WWR49684.1]; V1460_04605 [WWR49327.1]; V1460_06365 [WWR49625.1]; V1460_17145 (fragment) [WWR51453.1]; V1460_26085 [WWR53004.1]; V1460_05740 [WWR49522.1]; V1460_07110 [WWR49760.1]; V1460_16225 [WWR51313.1]; V1460_24255 [WWR52672.1]
GHnc+CBM50 (4): V1460_04835 [WWR49364.1]; V1460_14845 [WWR51074.1]; V1460_05450 [WWR49470.1]; V1460_04840 [WWR49365.1]
GT1 (3): V1460_14395 [WWR51001.1]; V1460_11315 [WWR50487.1]; V1460_11355 [WWR50495.1]
GT2 (16): V1460_01540 [WWR48798.1]; V1460_18210 [WWR51628.1]; V1460_15735 [WWR51231.1]; V1460_23765 [WWR52588.1]; V1460_34770 [WWR54528.1]; V1460_05045 [WWR54846.1]; V1460_22290 [WWR52330.1]; V1460_29490 [WWR53595.1]; V1460_31995 [WWR54046.1]; V1460_29570 [WWR53611.1]; V1460_19860 [WWR51915.1]; V1460_32165 [WWR54074.1]; V1460_31255 [WWR53913.1]; V1460_21085 [WWR52130.1]; V1460_29525 [WWR53602.1]; V1460_10400 [WWR50330.1]
GT4 (24): V1460_01840 [WWR48848.1]; V1460_27815 [WWR53311.1]; V1460_22235 [WWR52319.1]; V1460_10605 [WWR50369.1]; V1460_30595 [WWR53796.1]; V1460_10580 [WWR54928.1]; V1460_07095 (PelF) [WWR49757.1]; V1460_36010 (fragment) [WWR54746.1]; V1460_24095 [WWR52648.1]; V1460_35905 [WWR55280.1]; V1460_26975 [WWR53163.1]; V1460_29540 [WWR53605.1]; V1460_19345 (PelF) [WWR51823.1]; V1460_29555 [WWR53608.1]; V1460_13000 [WWR50763.1]; V1460_30590 [WWR53795.1]; V1460_29505 [WWR53598.1]; V1460_22240 [WWR52320.1]; V1460_13010 [WWR50765.1]; V1460_23955 [WWR52624.1]; V1460_22795 [WWR52420.1]; V1460_10475 [WWR50345.1]; V1460_02865 (MshA) [WWR49018.1]; V1460_10435 [WWR50337.1]
GT20 (1): V1460_03110 [WWR49061.1]
GT28 (2): V1460_19600 [WWR51866.1]; V1460_26710 (MurG) [WWR53115.1]
GT39 (1): V1460_04585 [WWR49324.1]
GT51 (4): V1460_31375 [WWR55201.1]; V1460_34680 [WWR54512.1]; V1460_05795 [WWR49530.1]; V1460_00735 [WWR48657.1]
GT81 (1): V1460_03120 [WWR49063.1]
GT87 (1): V1460_34690 [WWR54514.1]
GT119 (4): V1460_07675 [WWR49852.1]; V1460_00345 [WWR48587.1]; V1460_29615 (RodA) [WWR53619.1]; V1460_26715 (FtsW) [WWR53116.1]
GTnc (7): V1460_05190 [WWR49426.1]; V1460_23770 [WWR52589.1]; V1460_29545 (fragment) [WWR53606.1]; V1460_01805 [WWR48841.1]; V1460_05705 [WWR49515.1]; V1460_14230 [WWR54980.1]; V1460_31935 [WWR54034.1]
PL12 (1): V1460_10450 [WWR50340.1]
CE4 (2): V1460_19585 [WWR55046.1]; V1460_24630 [WWR52737.1]
CE4+GT2 (1): V1460_31660 [WWR53987.1]
CE9 (1): V1460_03090 (NagA) [WWR49057.1]
CE14 (2): V1460_05370 (McA) [WWR49457.1]; V1460_06875 (MshB) [WWR49718.1]
AA10 (3): V1460_05445 [WWR49469.1]; V1460_31235 [WWR53911.1]; V1460_16170 [WWR51304.1]
CBM2+GH18 (1): V1460_07975 [WWR49904.1]
CBM11+GH3 (1): V1460_35960 [WWR54737.1]
CBM13 (4): V1460_29135 [WWR53538.1]; V1460_08220 [WWR49943.1]; V1460_18315 [WWR51645.1]; V1460_18905 [WWR51746.1]
CBM32 (1): V1460_19645 [WWR51875.1]
CBM32+GH92+CBM32 (1): V1460_11550 [WWR50528.1]
CBM35 (1): V1460_03080 [WWR49055.1]
CBM48+GH13 (5): V1460_08320 (GlgX) [WWR49957.1]; V1460_12200 (GlgX) [WWR50642.1]; V1460_11845 (GlgX) [WWR50581.1]; V1460_11780 (TreZ) [WWR50569.1]; V1460_08275 (GlgB) [WWR54906.1]
CBM50 (3): V1460_25280 [WWR52857.1]; V1460_14300 [WWR50984.1]; V1460_06175 [WWR49594.1]
CBMnc (4): V1460_02495 [WWR48954.1]; V1460_16210 [WWR51310.1]; V1460_10615 [WWR50371.1]; V1460_11490 [WWR50518.1]